Valine, leucine and isoleucine degradation in Brachyspira murdochii DSM 12563
Subsystem of EMBL GEMs Brachyspira murdochii DSM 12563, a genome-scale metabolic model of Brachyspira murdochii DSM 12563. It holds 3 reactions and 2 genes.
The model file names no subsystems; reactions are grouped by the subsystem or pathway that their identifiers have in BiGG, VMH, KEGG or MetaCyc, so a group may be only a fragment of its pathway.

reaction | equation | compartment | EC | gene rule | PMID
ECOAH9ir: 2 Methylprop 2 enoyl CoA  2 Methylbut 2 enoyl CoA | H2O + Trans-2-Methylbut-2-enoyl-CoA <=> (S)-3-Hydroxy-2-methylbutyryl-CoA | cytosol | 4.2.1.17 | WP_013112758.1 | -
HACD9: 3 hydroxyacyl CoA dehydrogenase  2 Methylacetoacetyl CoA | NAD+ + (S)-3-Hydroxy-2-methylbutyryl-CoA <=> H+ + NADH + 2-Methyl-3-acetoacetyl-CoA | cytosol | 1.1.1.35 | - | -
MACCOAT: 2-Methylacetyl-CoA thiolase | CoA + 2-Methyl-3-acetoacetyl-CoA => Acetyl-CoA + Propanoyl-CoA | cytosol | 2.3.1.9 | WP_013114332.1 | -